Transport, extracellular in Methylobrevis pamukkalensis PK2
Subsystem of EMBL GEMs Methylobrevis pamukkalensis PK2, a genome-scale metabolic model of Methylobrevis pamukkalensis PK2. It holds 22 reactions and 13 genes.
The model file names no subsystems; reactions are grouped by the subsystem or pathway that their identifiers have in BiGG, VMH, KEGG or MetaCyc, so a group may be only a fragment of its pathway.

reaction | equation | compartment | EC | gene rule | PMID
Acetaldehyde reversible transport | Acetaldehyde [extracellular space] ⇌ Acetaldehyde [cytosol] | several | - | none (spontaneous) | -
2 oxoglutarate reversible transport via symport | 2-Oxoglutarate [extracellular space] + H+ [extracellular space] ⇌ 2-Oxoglutarate [cytosol] + H+ [cytosol] | several | - | WP_069307024.1 | -
Benzoate transport (diffusion) | Benzoate [extracellular space] ⇌ Benzoate [cytosol] | several | - | none (spontaneous) | -
CO2 transporter via diffusion | CO2 [extracellular space] ⇌ CO2 [cytosol] | several | - | none (spontaneous) | -
Deoxyribose transport via ABC system | ATP [cytosol] + H2O [cytosol] + Deoxyribose [extracellular space] → ADP [cytosol] + H+ [cytosol] + Phosphate [cytosol] + Deoxyribose [cytosol] | several | - | - | -
Ethanolamine transport via diffusion  extracellular | Ethanolamine [extracellular space] ⇌ Ethanolamine [cytosol] | several | - | - | -
L-fucose transport via proton symport | L-Fucose [extracellular space] + H+ [extracellular space] ⇌ L-Fucose [cytosol] + H+ [cytosol] | several | - | - | -
D-glucose transport in via proton symport | D-Glucose [extracellular space] + H+ [extracellular space] → D-Glucose [cytosol] + H+ [cytosol] | several | - | WP_083255535.1 | -
H2O transport via diffusion | H2O [extracellular space] ⇌ H2O [cytosol] | several | - | none (spontaneous) | -
H2St | Hydrogen sulfide [extracellular space] ⇌ Hydrogen sulfide [cytosol] | several | - | none (spontaneous) | -
Potassium reversible transport  via proton symport | H+ [extracellular space] + Potassium [extracellular space] → H+ [cytosol] + Potassium [cytosol] | several | - | WP_069306501.1 or WP_083255771.1 | -
Lactose transport via proton symport | H+ [extracellular space] + Lactose [extracellular space] ⇌ H+ [cytosol] + Lactose [cytosol] | several | - | - | -
LYStiDF | L-Lysine [extracellular space] ⇌ L-Lysine [cytosol] | several | - | - | -
Sodium proton antiporter  HNA is 11 | Sodium [cytosol] + H+ [extracellular space] → H+ [cytosol] + Sodium [extracellular space] | several | - | WP_069308065.1 or WP_069308066.1 or WP_069308067.1 or WP_069308068.1 or WP_069308069.1 or WP_069308070.1 | -
Ammonia reversible transport | Ammonium [extracellular space] ⇌ Ammonium [cytosol] | several | - | WP_069306028.1 or WP_069308190.1 (can also be spontaneous) | -
NO transport (diffusion) | Nitric oxide [extracellular space] ⇌ Nitric oxide [cytosol] | several | - | - | -
O2 transport  diffusion | O2 [extracellular space] ⇌ O2 [cytosol] | several | - | none (spontaneous) | -
L proline reversible transport via proton symport | H+ [extracellular space] + L-Proline [extracellular space] ⇌ H+ [cytosol] + L-Proline [cytosol] | several | - | WP_069307024.1 | -
Pyridoxine transport via diffusion | Pyridoxine [extracellular space] ⇌ Pyridoxine [cytosol] | several | - | - | -
SO4t4 2 | 2 Sodium [extracellular space] + Sulfate [extracellular space] → 2 Sodium [cytosol] + Sulfate [cytosol] | several | - | WP_069306054.1 | -
Spermidine transport out via proton antiport | Spermidine [cytosol] + H+ [extracellular space] → H+ [cytosol] + Spermidine [extracellular space] | several | - | - | -
Thiamine transport in via proton symport | H+ [extracellular space] + Thiamin [extracellular space] → H+ [cytosol] + Thiamin [cytosol] | several | - | - | -